# RNA processing > messenger ribonucleoparticle (mRNP) export > TREX-2 mRNP trafficking complex

Organism: Triticum aestivum
Source: MapMan bin assignment (PLAZA 5.0)

RNA processing > messenger ribonucleoparticle (mRNP) export > TREX-2 mRNP trafficking complex > scaffold component GANP/SAC3 (12):
LOC123043976, LOC123051849, LOC123059285, LOC123062515, LOC123071333, LOC123079667, LOC123133383, LOC123136202, LOC123145930, LOC123182040, LOC123182283, LOC123187736

RNA processing > messenger ribonucleoparticle (mRNP) export > TREX-2 mRNP trafficking complex > component PCID2/Thp1 (3):
- LOC123103660 (enhanced ethylene response protein 5)
- LOC123111880 (enhanced ethylene response protein 5)
- LOC123121439 (enhanced ethylene response protein 5)

RNA processing > messenger ribonucleoparticle (mRNP) export > TREX-2 mRNP trafficking complex > centrin component CEN1/2 (5):
LOC123044189, LOC123052068, LOC123156545, LOC123164230, LOC123187931

RNA processing > messenger ribonucleoparticle (mRNP) export > TREX-2 mRNP trafficking complex > component DSS1/Sem1 (3):
LOC123061084, LOC123069673, LOC123078156

Identifier: 16.10.2
Parent bin: RNA processing > messenger ribonucleoparticle (mRNP) export
Child terms with annotated genes: RNA processing > messenger ribonucleoparticle (mRNP) export > TREX-2 mRNP trafficking complex > scaffold component GANP/SAC3 (12); RNA processing > messenger ribonucleoparticle (mRNP) export > TREX-2 mRNP trafficking complex > component PCID2/Thp1 (3); RNA processing > messenger ribonucleoparticle (mRNP) export > TREX-2 mRNP trafficking complex > centrin component CEN1/2 (5); RNA processing > messenger ribonucleoparticle (mRNP) export > TREX-2 mRNP trafficking complex > component DSS1/Sem1 (3)
